AMP biosynthesis via salvage pathway in Nocardioides perillae

Class: Purine metabolism. Proteins placed by automatic annotation (unreviewed entries).

Sub-pathway: AMP from ADP
Step 1 of 1: adenylate kinase (EC 2.7.4.3). Genes: adk (BJ989_001227, A0A7Y9RUM9)
  AMP + ATP = 2 ADP [RHEA:12973]

Sub-pathway: AMP from adenine
Step 1 of 1: adenine phosphoribosyltransferase (EC 2.4.2.7). Genes: apt (BJ989_002400, A0A7Y9UN58)
  AMP + diphosphate = 5-phospho-alpha-D-ribose 1-diphosphate + adenine [RHEA:16609]
